Organism: Digitaria exilis
Source: MapMan bin assignment (PLAZA 5.0)

Genes assigned to this bin (2):
- Dexi5B01G0031310
- Dexi5A01G0031040

MapMan bin: Cellular respiration > tricarboxylic acid cycle > succinate dehydrogenase complex > components > component SDH5
Identifier: 2.3.6.1.5
Parent bin: Cellular respiration > tricarboxylic acid cycle > succinate dehydrogenase complex > components
